Organism: Aquilegia oxysepala
Source: MapMan bin assignment (PLAZA 5.0)

Genes assigned to this bin (1):
- Aqoxy5G00552

MapMan bin: Vesicle trafficking > endocytic trafficking > ESCRT-mediated sorting > ESCRT-II complex > component VPS25
Identifier: 22.4.1.2.2
Parent bin: Vesicle trafficking > endocytic trafficking > ESCRT-mediated sorting > ESCRT-II complex
